Organism: Aquilegia oxysepala
Source: MapMan bin assignment (PLAZA 5.0)

SCS-clade (1):
Aqoxy5G01775

SCSsister-clade (1):
Aqoxy2G03492

SRC1-clade (2):
Aqoxy1G00153, Aqoxy1G00154

SRC2-clade (2):
Aqoxy1G00153 Aqoxy1G00154

MapMan bin: Multi-process regulation > calcium-dependent signalling > SnRK2-interacting calcium sensor activities
Identifier: 27.7.3
Parent bin: Multi-process regulation > calcium-dependent signalling
Child terms with annotated genes: Multi-process regulation > calcium-dependent signalling > SnRK2-interacting calcium sensor activities > SCS-clade calcium sensor (1); Multi-process regulation > calcium-dependent signalling > SnRK2-interacting calcium sensor activities > SCSsister-clade calcium sensor (1); Multi-process regulation > calcium-dependent signalling > SnRK2-interacting calcium sensor activities > SRC1-clade calcium sensor (2); Multi-process regulation > calcium-dependent signalling > SnRK2-interacting calcium sensor activities > SRC2-clade calcium sensor (2)
